Organism: Neisseria animaloris. Proteins placed by automatic annotation (unreviewed entries).

Other members. Genes: efp (NCTC12227_00828, A0A1X3CLF6)

Pathway: polypeptide chain elongation (protein biosynthesis) in Neisseria animaloris.
